D-alanine biosynthesis in Rhodococcus xishaensis

Class: Amino-acid biosynthesis. Proteins placed by automatic annotation (unreviewed entries).

Sub-pathway: D-alanine from L-alanine
Step 1 of 1: alanine racemase (EC 5.1.1.1). Genes: EGT50_00315 (A0A438B2G2)
  L-alanine = D-alanine [RHEA:20249]
